# Phytohormone action > brassinosteroid > perception and signal transduction > receptor complex > signalling protein kinase (BSK)

Organism: Aegilops tauschii
Source: MapMan bin assignment (PLAZA 5.0)

Genes assigned to this bin (6):
- AET1Gv20493500
- AET1Gv20521600
- AET2Gv21251600
- AET4Gv20774400
- AET5Gv21121300
- AET7Gv20815900

Identifier: 11.3.2.1.4
Parent bin: Phytohormone action > brassinosteroid > perception and signal transduction > receptor complex
